Sulfur metabolism - Campylobacter peloridis
KEGG pathway cpel00920
Organism: Campylobacter peloridis (Prokaryotes > Bacteria > Campylobacterota > Campylobacter)
Genes are placed on KEGG's reference pathway by orthology. The organism may not use every step.
Class: Metabolism > Energy metabolism

Sulfur is an essential element for life and the metabolism of organic sulfur compounds plays an important role in the global sulfur cycle. Sulfur occurs in various oxidation states ranging from +6 in sulfate to -2 in sulfide (H2S). Sulfate reduction can occur in both an energy consuming assimilatory pathway and an energy producing dissimilatory pathway. The assimilatory pathway, which is found in a wide range of organisms, produces reduced sulfur compounds for the biosynthesis of S-containing amino acids and does not lead to direct excretion of sulfide. In the dissimilatory pathway, which is restricted to obligatory anaerobic bacterial and archaeal lineages, sulfate (or sulfur) is the terminal electron acceptor of the respiratory chain producing large quantities of inorganic sulfide. Both pathways start from the activation of sulfate by reaction with ATP to form adenylyl sulfate (APS). In the assimilatory pathway APS is converted to 3'-phosphoadenylyl sulfate (PAPS) and then reduced to sulfite, and sulfite is further reduced to sulfide by the assimilatory sulfite reductase. In the dissimilatory pathway APS is directly reduced to sulfite, and sulfite is further reduced to sulfide by the dissimilatory sulfite reductase. The capacity for oxidation of sulfur is quite widespread among bacteria and archaea, comprising phototrophs and chemolithoautotrophs. The SOX (sulfur-oxidation) system is a well-known sulfur oxidation pathway and is found in both photosynthetic and non-photosynthetic sulfur-oxidizing bacteria. Green sulfur bacteria and purple sulfur bacteria carry out anoxygenic photosynthesis with reduced sulfur compounds such as sulfide and elemental sulfur, as well as thiosulfate (in some species with the SOX system), as the electron donor for photoautotrophic growth. In some chemolithoautotrophic sulfur oxidizers (such as Thiobacillus denitrificans), it has been suggested that dissimilatory sulfur reduction enzymes operate in the reverse direction, forming a sulfur oxidation pathway from sulfite to APS and then to sulfate.

## Cysteine biosynthesis, serine => cysteine (module M00021, complete in this genome)
1. L-Serine => O-Acetyl-L-serine. L-Serine + Acetyl-CoA <=> O-Acetyl-L-serine + CoA (R00586, EC 2.3.1.30). Catalysed by serine O-acetyltransferase: cysE (CPEL_0819).
2. O-Acetyl-L-serine + Hydrogen sulfide => L-Cysteine. O-Acetyl-L-serine + Hydrogen sulfide <=> L-Cysteine + Acetate (R00897, EC 2.5.1.47). Catalysed by cysteine synthase: cysK (CPEL_1340).

## Further reactions
  Sulfate <=> Adenylyl sulfate. ATP + Sulfate <=> Diphosphate + Adenylyl sulfate (R00529, EC 2.7.7.4). Catalysed by sulfate adenylyltransferase subunit 1: cysN (CPEL_0319); sulfate adenylyltransferase subunit 2: cysD (CPEL_0318); sulfate adenylyltransferase: sat (CPEL_0249).
  Adenylyl sulfate => 3'-Phosphoadenylyl sulfate. ATP + Adenylyl sulfate <=> ADP + 3'-Phosphoadenylyl sulfate (R00509, EC 2.7.1.25). Catalysed by adenylylsulfate kinase: CPEL_0321.
  3'-Phosphoadenylyl sulfate => Adenylyl sulfate. 3'-Phosphoadenylyl sulfate + H2O <=> Adenylyl sulfate + Orthophosphate (R00508, EC 3.1.3.7). Catalysed by 3'(2'), 5'-bisphosphate nucleotidase: cysQ (CPEL_0162).

## Modules complete in this genome
  Cysteine biosynthesis, serine => cysteine (M00021)
